Pathway: Carbapenem biosynthesis - Xenorhabdus griffiniae
KEGG pathway xgr00332
Organism: Xenorhabdus griffiniae (Prokaryotes > Bacteria > Enterobacteria > Xenorhabdus)
Projected from a reference pathway through KEGG orthologs, so not all of it need apply to this organism.
Only part of this genome's gene assignments is listed here.
Class: Metabolism > Biosynthesis of other secondary metabolites

[Reactions]
L-Glutamate => L-Glutamyl 5-phosphate. ATP + L-Glutamate <=> ADP + L-Glutamyl 5-phosphate (R00239, EC 2.7.2.11). Catalysed by glutamate 5-kinase: proB (QL128_14350).
L-Glutamyl 5-phosphate => L-Glutamate 5-semialdehyde. L-Glutamate 5-semialdehyde + Orthophosphate + NADP+ <=> L-Glutamyl 5-phosphate + NADPH + H+ (R03313, EC 1.2.1.41). Catalysed by glutamate-5-semialdehyde dehydrogenase: proA (QL128_14345).
